Organism: Spirodela polyrhiza
Source: MapMan bin assignment (MapMan store resource 545)

Component RAD3/XPD (1):
spipo3g0043800

Component SSL1 (1):
spipo11g0065100

Component SSL2/XPB (1):
spipo8g0071200

Component TFB1 (1):
spipo28g0017800

Component TFB2 (1):
spipo1g0037300

Component TFB4 (1):
spipo15g0023100

Component TFB5 (1):
spipo16g0006000

MapMan bin: RNA biosynthesis > RNA polymerase II-dependent transcription > transcription initiation > TFIIh basal transcription factor complex > core module
Identifier: 15.3.3.5.1
Parent bin: RNA biosynthesis > RNA polymerase II-dependent transcription > transcription initiation > TFIIh basal transcription factor complex
Child terms with annotated genes: RNA biosynthesis > RNA polymerase II-dependent transcription > transcription initiation > TFIIh basal transcription factor complex > core module > component RAD3/XPD (1); RNA biosynthesis > RNA polymerase II-dependent transcription > transcription initiation > TFIIh basal transcription factor complex > core module > component SSL1 (1); RNA biosynthesis > RNA polymerase II-dependent transcription > transcription initiation > TFIIh basal transcription factor complex > core module > component SSL2/XPB (1); RNA biosynthesis > RNA polymerase II-dependent transcription > transcription initiation > TFIIh basal transcription factor complex > core module > component TFB1 (1); RNA biosynthesis > RNA polymerase II-dependent transcription > transcription initiation > TFIIh basal transcription factor complex > core module > component TFB2 (1); RNA biosynthesis > RNA polymerase II-dependent transcription > transcription initiation > TFIIh basal transcription factor complex > core module > component TFB4 (1); RNA biosynthesis > RNA polymerase II-dependent transcription > transcription initiation > TFIIh basal transcription factor complex > core module > component TFB5 (1)
